A KEGG organism pathway
Organism: Lysinibacillus sphaericus (Prokaryotes > Bacteria > Bacilli > Lysinibacillus)
The steps and any description are KEGG's general ones. This genome's genes are matched to them by orthology.

Reaction sequence 1
1) UDP => dUDP. dUDP + Thioredoxin disulfide + H2O <=> Thioredoxin + UDP (R02018, EC 1.17.4.1). Catalysed by ribonucleoside-diphosphate reductase alpha chain: Bsph_1843, Bsph_3555; ribonucleoside-diphosphate reductase beta chain: Bsph_1844.
2) dUDP <=> dUTP. ATP + dUDP <=> ADP + dUTP (R02331, EC 2.7.4.6). Catalysed by nucleoside-diphosphate kinase: Bsph_1935.
3) dUTP => dUMP. dUTP + H2O <=> dUMP + Diphosphate (R02100, EC 3.6.1.23). Catalysed by dUTP diphosphatase: Bsph_1845.
4) dUMP => dTMP. dUMP + 5,10-Methylenetetrahydrofolate <=> Dihydrofolate + dTMP (R02101, EC 2.1.1.45). Catalysed by thymidylate synthase: Bsph_2692.
5) dTMP => dTDP. ATP + dTMP <=> ADP + dTDP (R02094, EC 2.7.4.9). Catalysed by dTMP kinase: Bsph_0048.
6) dTDP <=> dTTP. ATP + dTDP <=> ADP + dTTP (R02093, EC 2.7.4.6). Catalysed by nucleoside-diphosphate kinase: Bsph_1935.

Reaction sequence 2
1) UMP <=> UDP. ATP + UMP <=> ADP + UDP (R00158, EC 2.7.4.22). Catalysed by uridylate kinase: Bsph_1585.
2) UDP <=> UTP. ATP + UDP <=> ADP + UTP (R00156, EC 2.7.4.6). Catalysed by nucleoside-diphosphate kinase: Bsph_1935.
3) UTP => CTP. ATP + UTP + Ammonia <=> ADP + Orthophosphate + CTP (R00571, EC 6.3.4.2). Catalysed by CTP synthase: Bsph_0979. Alternatively: ATP + UTP + L-Glutamine + H2O <=> ADP + Orthophosphate + CTP + L-Glutamate (R00573, EC 6.3.4.2). Catalysed by CTP synthase: Bsph_0979.
4) CTP <=> CDP. ATP + CDP <=> ADP + CTP (R00570, EC 2.7.4.6). Catalysed by nucleoside-diphosphate kinase: Bsph_1935.

Reaction sequence 3
1) ADP => dADP. dADP + Thioredoxin disulfide + H2O <=> Thioredoxin + ADP (R02017, EC 1.17.4.1). Catalysed by ribonucleoside-diphosphate reductase alpha chain: Bsph_1843, Bsph_3555; ribonucleoside-diphosphate reductase beta chain: Bsph_1844.
2) dADP => dATP. ATP + dADP <=> ADP + dATP (R01137, EC 2.7.4.6). Catalysed by nucleoside-diphosphate kinase: Bsph_1935.
3) New starting compound: GDP => dGDP. dGDP + Thioredoxin disulfide + H2O <=> GDP + Thioredoxin (R02019, EC 1.17.4.1). Catalysed by ribonucleoside-diphosphate reductase alpha chain: Bsph_1843, Bsph_3555; ribonucleoside-diphosphate reductase beta chain: Bsph_1844.
4) dGDP => dGTP. ATP + dGDP <=> ADP + dGTP (R01857, EC 2.7.4.6). Catalysed by nucleoside-diphosphate kinase: Bsph_1935.
5) New starting compound: CDP => dCDP. dCDP + Thioredoxin disulfide + H2O <=> Thioredoxin + CDP (R02024, EC 1.17.4.1). Catalysed by ribonucleoside-diphosphate reductase alpha chain: Bsph_1843, Bsph_3555; ribonucleoside-diphosphate reductase beta chain: Bsph_1844.
6) dCDP <=> dCTP. ATP + dCDP <=> ADP + dCTP (R02326, EC 2.7.4.6). Catalysed by nucleoside-diphosphate kinase: Bsph_1935.
7) New starting compound: UDP => dUDP. Reaction R02018 (Bsph_1843, Bsph_3555, Bsph_1844), as in step 1 of reaction sequence 1.
8) dUDP <=> dUTP. Reaction R02331 (Bsph_1935), as in step 2 of reaction sequence 1.

Reaction sequence 4
1) Uracil <=> 5,6-Dihydrouracil. 5,6-Dihydrouracil + NAD+ <=> Uracil + NADH + H+ (R00977, EC 1.3.1.1). Catalysed by dihydropyrimidine dehydrogenase (NAD+) subunit PreA: Bsph_2011.
2) 5,6-Dihydrouracil <=> 3-Ureidopropionate. 5,6-Dihydrouracil + H2O <=> 3-Ureidopropionate (R02269, EC 3.5.2.2). Catalysed by dihydropyrimidinase: Bsph_2008.
3) 3-Ureidopropionate => beta-Alanine. 3-Ureidopropionate + H2O <=> beta-Alanine + CO2 + Ammonia (R00905, EC 3.5.1.6). Catalysed by beta-ureidopropionase / N-carbamoyl-L-amino-acid hydrolase: Bsph_2007.
4) New starting compound: Thymine <=> (R)-5,6-Dihydrothymine. (R)-5,6-Dihydrothymine + NAD+ <=> Thymine + NADH + H+ (R11026, EC 1.3.1.1). Catalysed by dihydropyrimidine dehydrogenase (NAD+) subunit PreA: Bsph_2011.
5) (R)-5,6-Dihydrothymine <=> (R)-3-Ureidoisobutyrate. (R)-5,6-Dihydrothymine + H2O <=> (R)-3-Ureidoisobutyrate (R03055, EC 3.5.2.2). Catalysed by dihydropyrimidinase: Bsph_2008.
6) (R)-3-Ureidoisobutyrate => (R)-3-Amino-2-methylpropanoate. (R)-3-Ureidoisobutyrate + H2O <=> (R)-3-Amino-2-methylpropanoate + CO2 + Ammonia (R04666, EC 3.5.1.6). Catalysed by beta-ureidopropionase / N-carbamoyl-L-amino-acid hydrolase: Bsph_2007.

Further reactions
* L-Glutamine => Carbamoyl phosphate. 2 ATP + L-Glutamine + HCO3- + H2O <=> 2 ADP + Orthophosphate + L-Glutamate + Carbamoyl phosphate (R00575, EC 6.3.5.5). Catalysed by carbamoyl-phosphate synthase large subunit: Bsph_1464; carbamoyl-phosphate synthase small subunit: Bsph_1463.
* Carbamoyl phosphate => N-Carbamoyl-L-aspartate. Carbamoyl phosphate + L-Aspartate <=> Orthophosphate + N-Carbamoyl-L-aspartate (R01397, EC 2.1.3.2). Catalysed by aspartate carbamoyltransferase catalytic subunit: Bsph_1461.
* N-Carbamoyl-L-aspartate <=> (S)-Dihydroorotate. (S)-Dihydroorotate + H2O <=> N-Carbamoyl-L-aspartate (R01993, EC 3.5.2.3). Catalysed by dihydroorotase: Bsph_1462.
* (S)-Dihydroorotate <=> Orotate. (S)-Dihydroorotate + NAD+ <=> Orotate + H+ + NADH (R01869, EC 1.3.1.14). Catalysed by dihydroorotate dehydrogenase electron transfer subunit: Bsph_1465.
* Orotate + 5-Phospho-alpha-D-ribose 1-diphosphate <=> Orotidine 5'-phosphate. Orotidine 5'-phosphate + Diphosphate <=> Orotate + 5-Phospho-alpha-D-ribose 1-diphosphate (R01870, EC 2.4.2.10). Catalysed by orotate phosphoribosyltransferase: Bsph_1469.
* Orotidine 5'-phosphate => UMP. Orotidine 5'-phosphate <=> UMP + CO2 (R00965, EC 4.1.1.23). Catalysed by orotidine-5'-phosphate decarboxylase: Bsph_1468.
* Uracil => UMP. UMP + Diphosphate <=> Uracil + 5-Phospho-alpha-D-ribose 1-diphosphate (R00966, EC 2.4.2.9). Catalysed by uracil phosphoribosyltransferase: Bsph_1007; pyrimidine operon attenuation protein / uracil phosphoribosyltransferase: Bsph_1459.
* Uridine => UMP. ATP + Uridine <=> ADP + UMP (R00964, EC 2.7.1.48). Catalysed by uridine kinase: Bsph_3861.
* Uracil <=> Pseudouridine 5'-phosphate. Uracil + D-Ribose 5-phosphate <=> Pseudouridine 5'-phosphate + H2O (R01055, EC 4.2.1.70). Catalysed by pseudouridylate synthase: Bsph_3909.
* Uridine => UMP. UTP + Uridine <=> UDP + UMP (R00967). Catalysed by uridine kinase: Bsph_3861.
* Uridine => UMP. GTP + Uridine <=> GDP + UMP (R00968, EC 2.7.1.48). Catalysed by uridine kinase: Bsph_3861.
* Uridine => UMP. ITP + Uridine <=> IDP + UMP (R00970). Catalysed by uridine kinase: Bsph_3861.
* Uridine <=> Uracil. Uridine + Orthophosphate <=> Uracil + alpha-D-Ribose 1-phosphate (R01876, EC 2.4.2.2). Catalysed by pyrimidine-nucleoside phosphorylase: Bsph_1711.
* Uridine => UMP. dGTP + Uridine <=> dGDP + UMP (R01880). Catalysed by uridine kinase: Bsph_3861.
* Uridine => UMP. dTTP + Uridine <=> dTDP + UMP (R02097). Catalysed by uridine kinase: Bsph_3861.
* Uridine => UMP. dCTP + Uridine <=> dCDP + UMP (R02327). Catalysed by uridine kinase: Bsph_3861.
* Uridine => UMP. dUTP + Uridine <=> dUDP + UMP (R02332). Catalysed by uridine kinase: Bsph_3861.
* dUMP => dUDP. ATP + dUMP <=> ADP + dUDP (R02098, EC 2.7.4.9). Catalysed by dTMP kinase: Bsph_0048.
* Deoxyuridine => dUMP. ATP + Deoxyuridine <=> ADP + dUMP (R02099, EC 2.7.1.21). Catalysed by thymidine kinase: Bsph_0994.
* Deoxyuridine <=> Uracil. Deoxyuridine + Orthophosphate <=> Uracil + 2-Deoxy-D-ribose 1-phosphate (R02484, EC 2.4.2.2). Catalysed by pyrimidine-nucleoside phosphorylase: Bsph_1711.
* Thymidine => dTMP. ATP + Thymidine <=> ADP + dTMP (R01567, EC 2.7.1.21). Catalysed by thymidine kinase: Bsph_0994.
* Thymidine <=> Thymine + 2-Deoxy-D-ribose 1-phosphate. Thymidine + Orthophosphate <=> Thymine + 2-Deoxy-D-ribose 1-phosphate (R01570, EC 2.4.2.2). Catalysed by pyrimidine-nucleoside phosphorylase: Bsph_1711.
* dTTP => dTMP. dTTP + H2O <=> dTMP + Diphosphate (R11323, EC 3.6.1.-). Catalysed by nucleoside triphosphate pyrophosphatase: Bsph_3959.
* UTP => UMP. UTP + H2O <=> UMP + Diphosphate (R00662, EC 3.6.1.-). Catalysed by nucleoside triphosphate pyrophosphatase: Bsph_3959.
* CTP => CMP. CTP + H2O <=> CMP + Diphosphate (R00515, EC 3.6.1.-). Catalysed by nucleoside triphosphate pyrophosphatase: Bsph_3959.
* Cytosine <=> Cytidine. Cytidine + Orthophosphate <=> Cytosine + alpha-D-Ribose 1-phosphate (R02296, EC 2.4.2.2). Catalysed by pyrimidine-nucleoside phosphorylase: Bsph_1711.
* Cytidine => CMP. ATP + Cytidine <=> ADP + CMP (R00513, EC 2.7.1.48). Catalysed by uridine kinase: Bsph_3861.
* Cytidine => CMP. UTP + Cytidine <=> UDP + CMP (R00516). Catalysed by uridine kinase: Bsph_3861.
* CMP <=> CDP. ATP + CMP <=> ADP + CDP (R00512, EC 2.7.4.25). Catalysed by CMP/dCMP kinase: Bsph_1917.
* dCMP => dUMP. dCMP + H2O <=> dUMP + Ammonia (R01663, EC 3.5.4.12). Catalysed by dCMP deaminase: Bsph_3843.
* Deoxycytidine => dCMP. ATP + Deoxycytidine <=> ADP + dCMP (R01666, EC 2.7.1.74). Catalysed by deoxyadenosine/deoxycytidine kinase: Bsph_0031.
* dCMP <=> dCDP. ATP + dCMP <=> ADP + dCDP (R01665, EC 2.7.4.25). Catalysed by CMP/dCMP kinase: Bsph_1917.
* 2'-Deoxy-5-hydroxymethylcytidine-5'-diphosphate => 2'-Deoxy-5-hydroxymethylcytidine-5'-triphosphate. 2'-Deoxy-5-hydroxymethylcytidine-5'-diphosphate + ATP <=> 2'-Deoxy-5-hydroxymethylcytidine-5'-triphosphate + ADP (R00139, EC 2.7.4.6). Catalysed by nucleoside-diphosphate kinase: Bsph_1935.
* Deoxycytidine => Deoxyuridine. Deoxycytidine + H2O <=> Deoxyuridine + Ammonia (R02485, EC 3.5.4.5). Catalysed by cytidine deaminase: Bsph_0353, Bsph_3711.
* Cytidine => CMP. GTP + Cytidine <=> GDP + CMP (R00517, EC 2.7.1.48). Catalysed by uridine kinase: Bsph_3861.
* Cytidine => CMP. dATP + Cytidine <=> dADP + CMP (R01548). Catalysed by uridine kinase: Bsph_3861.
* Cytidine => Uridine. Cytidine + H2O <=> Uridine + Ammonia (R01878, EC 3.5.4.5). Catalysed by cytidine deaminase: Bsph_0353, Bsph_3711.
* Cytidine => CMP. dGTP + Cytidine <=> dGDP + CMP (R02091). Catalysed by uridine kinase: Bsph_3861.
* Cytidine => CMP. dCTP + Cytidine <=> dCDP + CMP (R02371). Catalysed by uridine kinase: Bsph_3861.
* Cytidine => CMP. dUTP + Cytidine <=> dUDP + CMP (R02372). Catalysed by uridine kinase: Bsph_3861.
* 2',3'-Cyclic UMP => 3'-UMP. 2',3'-Cyclic UMP + H2O <=> 3'-UMP (R03538, EC 3.1.4.16). Catalysed by 2',3'-cyclic-nucleotide 2'-phosphodiesterase / 3'-nucleotidase: Bsph_4341; 2',3'-cyclic-nucleotide 2'-phosphodiesterase: Bsph_1639.
* 3'-UMP => Uridine. 3'-UMP + H2O <=> Uridine + Orthophosphate (R01877, EC 3.1.3.6). Catalysed by 2',3'-cyclic-nucleotide 2'-phosphodiesterase / 3'-nucleotidase: Bsph_4341.
* 2',3'-Cyclic CMP => 3'-CMP. 2',3'-Cyclic CMP + H2O <=> 3'-CMP (R03929, EC 3.1.4.16). Catalysed by 2',3'-cyclic-nucleotide 2'-phosphodiesterase / 3'-nucleotidase: Bsph_4341; 2',3'-cyclic-nucleotide 2'-phosphodiesterase: Bsph_1639.
* 3'-CMP => Cytidine. 3'-CMP + H2O <=> Cytidine + Orthophosphate (R02370, EC 3.1.3.6). Catalysed by 2',3'-cyclic-nucleotide 2'-phosphodiesterase / 3'-nucleotidase: Bsph_4341.

Name of this pathway: Pyrimidine metabolism - Lysinibacillus sphaericus
KEGG pathway lsp00240
Class: Metabolism > Nucleotide metabolism

Modules complete in this genome
* Pyrimidine ribonucleotide biosynthesis, UMP => UDP/UTP,CDP/CTP (M00052)
* Deoxyribonucleotide biosynthesis, ADP/GDP/CDP/UDP => dATP/dGTP/dCTP/dUTP (M00053)
* Pyrimidine deoxyribonucleotide biosynthesis, UDP => dTTP (M00938)
